EMBL GEMs Kibdelosporangium phytohabitans KLBMP1111: Citric Acid Cycle
Organism: Kibdelosporangium phytohabitans KLBMP1111
11 reactions and 23 genes.
The model file names no subsystems; reactions are grouped by the subsystem or pathway that their identifiers have in BiGG, VMH, KEGG or MetaCyc, so a group may be only a fragment of its pathway.

- CoA + S Succinyldihydrolipoamide -> Succinyl-CoA + Dihydrolipoamide in the cytosol. Oxoglutarate dehydrogenase (dihydrolipoamide S-succinyltransferase) (EC 2.3.1.61), encoded by WP_054289675.1.
- ATP + CoA + Succinate <-> ADP + Phosphate + Succinyl-CoA in the cytosol. Succinyl-CoA synthetase (ADP-forming) (EC 6.2.1.5), encoded by WP_054295660.1 and WP_054297480.1.
- Fumarate + Menaquinol 8 -> Menaquinone 8 + Succinate in the cytosol. Fumarate reductase, encoded by (WP_054289790.1 and WP_054295612.1 and WP_054295613.1 and WP_054295614.1) or (WP_054289791.1 and WP_054295612.1 and WP_054295613.1 and WP_054295614.1) or (WP_054295612.1 and WP_054295613.1 and WP_054295614.1 and WP_054295615.1).
- 2-Demethylmenaquinol 8 + Fumarate -> 2-Demethylmenaquinone 8 + Succinate in the cytosol. Fumarate reductase (EC 1.3.99.1), encoded by (WP_054289790.1 and WP_054295612.1 and WP_054295613.1 and WP_054295614.1) or (WP_054289791.1 and WP_054295612.1 and WP_054295613.1 and WP_054295614.1) or (WP_054295612.1 and WP_054295613.1 and WP_054295614.1 and WP_054295615.1).
- Fumarate + H2O <-> L-Malate in the cytosol. Fumarase (EC 4.2.1.2), encoded by WP_054288573.1 or WP_054289878.1.
- L-Malate + NAD+ <-> H+ + NADH + Oxaloacetate in the cytosol. Malate dehydrogenase (EC 1.1.1.37), encoded by WP_054295637.1 or WP_083471575.1.
- Acetyl-CoA + H2O + Oxaloacetate -> Citrate + CoA + H+ in the cytosol. Citrate synthase (EC 2.3.3.3), encoded by WP_054288045.1 or WP_054288066.1 or WP_054291262.1 or WP_054291263.1.
- Citrate <-> Isocitrate in the cytosol. Aconitase (EC 4.2.1.3), encoded by WP_054296769.1.
- Isocitrate + NADP+ <-> 2-Oxoglutarate + CO2 + NADPH in the cytosol. Isocitrate dehydrogenase (NADP) (EC 1.1.1.42), encoded by WP_054295626.1 or WP_083472760.1.
- 2-Oxoglutarate + H+ -> CO2 + Succinic semialdehyde in the cytosol. 2 oxoglutarate decarboxylase (EC 4.1.1.71), encoded by WP_054295426.1 or WP_054296827.1.
- FADH2 + Fumarate -> FAD + Succinate in the cytosol. Succinate dehydrogenase (EC 1.3.5.1), encoded by WP_054289339.1 or (WP_054289790.1 and WP_054295612.1 and WP_054295613.1 and WP_054295614.1) or (WP_054289791.1 and WP_054295612.1 and WP_054295613.1 and WP_054295614.1) or (WP_054295612.1 and WP_054295613.1 and WP_054295614.1 and WP_054295615.1).

Genes: WP_054296769.1, WP_054289675.1, WP_054288045.1, WP_054288066.1, WP_054291262.1, WP_054291263.1, WP_054289790.1, WP_054295612.1, WP_054295613.1, WP_054295614.1, WP_054289791.1, WP_054295615.1, WP_054288573.1, WP_054289878.1, WP_054295626.1, WP_083472760.1, WP_054295637.1, WP_083471575.1, WP_054295426.1, WP_054296827.1, WP_054289339.1, WP_054295660.1, WP_054297480.1